FAD biosynthesis in Octadecabacter ascidiaceicola

Class: Cofactor biosynthesis. Proteins placed by automatic annotation (unreviewed entries).

Sub-pathway: FAD from FMN
Step 1 of 1: FAD synthase (EC 2.7.7.2); riboflavin kinase (EC 2.7.1.26). Genes: ribF (OCA8868_01159, A0A238K1X1)
  FMN + ATP + H(+) = FAD + diphosphate [RHEA:17237]
  riboflavin + ATP = FMN + ADP + H(+) [RHEA:14357]
